Pyruvate metabolism in unclassified Clostridiales 4 (metagenomic species pangenome msp_0673)
Subsystem of Gut microbiome atlas model msp_0673, a genome-scale metabolic model of unclassified Clostridiales 4 (metagenomic species pangenome msp_0673). It holds 10 reactions.
The model file names no subsystems; reactions are grouped by the subsystem or pathway that their identifiers have in BiGG, VMH, KEGG or MetaCyc, so a group may be only a fragment of its pathway.

- 2 Cytochrome c3+ + L-Lactate → Pyruvate + 2 H+ + 2 Cytochrome c2+ in the cytosol. (S)-Lactate:ferricytochrome-c 2-oxidoreductase (EC 1.1.2.3), no gene assigned.
- CoA + Pyruvate → Acetyl-CoA + Formate in the cytosol. Acetyl-CoA:formate C-acetyltransferase (EC 2.3.1.54), no gene assigned.
- NAD + L-Malate ⇌ NADH + CO2 + Pyruvate in the cytosol. (S)-Malate:NADP+ oxidoreductase(oxaloacetate-decarboxylating) (EC 1.1.1.38, 1.1.1.39, 1.1.1.40, 4.1.1.3), no gene assigned.
- NADP + L-Malate ⇌ NADPH + CO2 + Pyruvate in the cytosol. (S)-Malate:NADP+ oxidoreductase(oxaloacetate-decarboxylating) (EC 1.1.1.38, 1.1.1.39, 1.1.1.40, 4.1.1.3), no gene assigned.
- PPi + AMP + Phosphoenolpyruvate → ATP + Phosphate + Pyruvate + H+ in the cytosol. ATP:pyruvate,orthophosphate phosphotransferase (EC 2.7.9.1), no gene assigned.
- Oxaloacetate + H+ → CO2 + Pyruvate in the cytosol. Oxaloacetate carboxy-lyase (EC 4.1.1.3), no gene assigned.
- CoA + Acetyl adenylate → AMP + Acetyl-CoA in the cytosol. Acetyl adenylate:CoA ligase (AMP-forming) (EC 6.2.1.1), no gene assigned.
- PPi + Acetyl adenylate → ATP + Acetate + H+ in the cytosol. Acetate:CoA ligase (AMP-forming) (EC 6.2.1.1), no gene assigned.
- H2O + (R)-S-Lactoylglutathione → GSH + H+ + D-Lactate in the cytosol. S-(2-Hydroxyacyl)glutathione hydrolase (EC 3.1.2.6), no gene assigned.
- Phosphoenolpyruvate + NDP → Pyruvate + NTP in the cytosol. NTP:pyruvate O2-phosphotransferase (EC 2.7.1.40), no gene assigned.